DNA replication in Bifidobacterium simiarum

Class: Genetic information processing. Proteins placed by automatic annotation (unreviewed entries).

Member: ribonucleoside-diphosphate reductase (EC 1.17.4.1). Genes: nrdF (CSQ87_04270, A0A2M9HFN2), CSQ87_04275 (A0A2M9HFS0)
  a 2'-deoxyribonucleoside 5'-diphosphate + [thioredoxin]-disulfide + H2O = a ribonucleoside 5'-diphosphate + [thioredoxin]-dithiol [RHEA:23252]
